One subsystem of Gut microbiome atlas model msp_0425, a genome-scale metabolic model of unclassified Clostridiales 6 (metagenomic species pangenome msp_0425): 5 reactions.
The model file names no subsystems; reactions are grouped by the subsystem or pathway that their identifiers have in BiGG, VMH, KEGG or MetaCyc, so a group may be only a fragment of its pathway.

1. Selenomethionine methanethiol-lyase (deaminating), EC 4.4.1.11
   H2O + Selenomethionine <-> NH3 + 2-Oxobutyrate + Methaneselenol  (cytosol)

2. O-Succinyl-L-homoserine succinate-lyase (adding cysteine), EC 2.5.1.48
   Selenocysteine + O-Succinylhomoserine <-> Succinate + H+ + Selenocystathionine  (cytosol)

3. Selenocystathionine L-homocysteine-lyase (deaminating), EC 4.4.1.8
   H2O + Selenocystathionine -> NH3 + Pyruvate + Selenohomocysteine  (cytosol)

4. O-Phosphorylhomoserine succinate-lyase (adding cysteine), EC 2.5.1.48
   Selenocysteine + O-Phosphorylhomoserine <-> Phosphate + H+ + Selenocystathionine  (cytosol)

5. Hydrogen selenide:NADP+ oxidoreductase, EC 1.8.1.-
   3 NADPH + 3 H+ + Selenite -> 3 H2O + 3 NADP + Selenide  (cytosol)

Subsystem: Selenocompound metabolism